Organism: Tsukamurella sputi. Proteins placed by automatic annotation (unreviewed entries).

Member. Genes: FK268_06995 (A0A5C5RPQ2)
  a CDP-1,2-diacyl-sn-glycerol + 1D-myo-inositol 3-phosphate = a 1,2-diacyl-sn-glycero-3-phospho-(1D-myo-inositol-3-phosphate) + CMP + H(+) [RHEA:60504]
  1,2-di-(9Z-octadecenoyl)-sn-glycero-3-cytidine-5'-diphosphate + 1D-myo-inositol 3-phosphate = 1,2-di-(9Z-octadecenoyl)-sn-glycero-3-phospho-(1D-myo-inositol-3-phosphate) + CMP + H(+) [RHEA:61216]

Pathway: phosphatidylinositol phosphate biosynthesis (phospholipid metabolism) in Tsukamurella sputi.
